Organism: Arabidopsis thaliana
Source: MapMan bin assignment (PLAZA 5.0)

Histone methylase (1):
- SKB1 (SHK1 binding protein 1)

Calcium sensor (1):
CaS

MapMan bin: External stimuli response > drought > stomatal closure signalling
Identifier: 26.5.1
Parent bin: External stimuli response > drought
Child terms with annotated genes: External stimuli response > drought > stomatal closure signalling > histone methylase (CAU1/PRMT5) (1); External stimuli response > drought > stomatal closure signalling > calcium sensor (CAS) (1)
